# RNA processing > organelle machinery > RNA modification > tRNA modification > MnmA pathway

Organism: Ananas comosus
Source: MapMan bin assignment (PLAZA 5.0)

RNA processing > organelle machinery > RNA modification > tRNA modification > MnmA pathway > tRNA thiouridylase (1):
LOC109718135

Identifier: 16.11.3.1.1
Parent bin: RNA processing > organelle machinery > RNA modification > tRNA modification
Child terms with annotated genes: RNA processing > organelle machinery > RNA modification > tRNA modification > MnmA pathway > tRNA thiouridylase (1)
